# Vesicle trafficking > post-Golgi trafficking > target membrane fusion > membrane fusion complexes > R-type SNARE longin components

Organism: Erigeron canadensis
Source: MapMan bin assignment (PLAZA 5.0)

Vesicle trafficking > post-Golgi trafficking > target membrane fusion > membrane fusion complexes > R-type SNARE longin components > VAMP7-group component (10):
ECA238G3131 ECA236G0680 ECA234G2244 ECA247G2819 ECA248G1091 ECA238G0505 ECA248G2865 ECA238G3836 ECA238G1179 ECA246G4751

Vesicle trafficking > post-Golgi trafficking > target membrane fusion > membrane fusion complexes > R-type SNARE longin components > YKT6-group component (3):
- ECA234G0443
- ECA240G3497
- ECA240G4234

Vesicle trafficking > post-Golgi trafficking > target membrane fusion > membrane fusion complexes > R-type SNARE longin components > SEC22-group component (2):
- ECA247G2740
- ECA234G0971

Identifier: 22.3.5.1.5
Parent bin: Vesicle trafficking > post-Golgi trafficking > target membrane fusion > membrane fusion complexes
Child terms with annotated genes: Vesicle trafficking > post-Golgi trafficking > target membrane fusion > membrane fusion complexes > R-type SNARE longin components > VAMP7-group component (10); Vesicle trafficking > post-Golgi trafficking > target membrane fusion > membrane fusion complexes > R-type SNARE longin components > YKT6-group component (3); Vesicle trafficking > post-Golgi trafficking > target membrane fusion > membrane fusion complexes > R-type SNARE longin components > SEC22-group component (2)
